# aphthous stomatitis

Organism: Mus musculus
Source: Rat Genome Database disease ontology annotations
Evidence codes: ISO sequence orthology

A stomatitis characterized by the repeated formation of benign and non-contagious mouth ulcers.

Genes annotated directly (7):
- Hspd1 (heat shock protein 1 (chaperonin)): ISO PMID:20580281
- Vps13b (vacuolar protein sorting 13B): ISO from ClinVar PMID:15141358
- Mthfr (methylenetetrahydrofolate reductase): severity, ISO PMID:23665953
- Fas (Fas cell surface death receptor): ISO from ClinVar PMID:18948840
- Hfe (homeostatic iron regulator): ISO PMID:28950260
- Il10 (interleukin 10): ISO PMID:27266194
- Tgfb1 (transforming growth factor, beta 1): ISO PMID:27266194

Further genes annotated to more specific terms (8):
Mefv, Edn1, Kmt2a, Il12rb1, Stat4, Ikbkg, Tbx21, Lep

Identifier: DOID:9663
Synonyms: aphtha; Aphthae; Aphthous Ulcer; aphthous ulceration; Aphthous Ulcers; Canker Sore
Parent terms: is a stomatitis
Child terms with annotated genes: Oral Ulcer (7); Sutton Disease 2 (4)
